Tetrahydrobiopterin metabolism in Campylobacter jejuni CJM1cam
Subsystem of AGORA2 Campylobacter jejuni CJM1cam, a genome-scale metabolic model of Campylobacter jejuni CJM1cam, version 2.01. It holds 3 reactions and 3 genes.

1. 6, 7-Dihydropteridine Reductase (DHPR), EC 1.5.1.34
   6,7-dihydrobiopterin + proton + Nicotinamide adenine dinucleotide - reduced -> Nicotinamide adenine dinucleotide + 5,6,7,8-tetrahydrobiopterin  (cytosol)
   Genes: Campylobacter_jejuni_CJM1cam__.RAST.CDS.1015 or Campylobacter_jejuni_CJM1cam__.RAST.CDS.1014

2. GTP Cyclohydrolase I (GTPCI), EC 3.5.4.16
   GTP + Water -> 7,8-dihydroneopterin 3-triphosphate(4-) + Formate + proton  (cytosol)
   Genes: Campylobacter_jejuni_CJM1cam__.RAST.CDS.184

3. NADPH:6, 7-Dihydropteridine Oxidoreductase Ec:1.5.1.34 (r0398)
   6,7-dihydrobiopterin + proton + Nicotinamide adenine dinucleotide phosphate - reduced -> Nicotinamide adenine dinucleotide phosphate + 5,6,7,8-tetrahydrobiopterin  (cytosol)
   Genes: Campylobacter_jejuni_CJM1cam__.RAST.CDS.1015 or Campylobacter_jejuni_CJM1cam__.RAST.CDS.1014

Genes: Campylobacter_jejuni_CJM1cam__.RAST.CDS.1015, Campylobacter_jejuni_CJM1cam__.RAST.CDS.1014, Campylobacter_jejuni_CJM1cam__.RAST.CDS.184